A KEGG organism pathway
Organism: Baekduia soli (Prokaryotes > Bacteria > Actinomycetota > Baekduia)
Projected from a reference pathway through KEGG orthologs, so not all of it need apply to this organism.

Genes
* FSW04_15840: single-stranded-DNA-specific exonuclease RecJ [K07462; EC 3.1.-.-]
* FSW04_03440: single-stranded DNA-binding protein [K03111]
* recF (FSW04_03840): DNA replication and repair protein RecF [K03629]
* recO (FSW04_17780): DNA repair protein RecO [K03584]
* recR (FSW04_07575): recombination protein RecR [K06187]
* recA (FSW04_16140): recombinase RecA [K03553]
* polA (FSW04_19875): DNA polymerase I [K02335; EC 2.7.7.7]
* ruvA (FSW04_15805): Holliday junction branch migration protein RuvA [K03550]
* ruvB (FSW04_15810): Holliday junction branch migration DNA helicase RuvB [K03551; EC 5.6.2.4]
* ruvC (FSW04_15800): crossover junction endodeoxyribonuclease RuvC [K01159; EC 3.1.21.10]
* FSW04_14455: ATP-dependent DNA helicase RecG [K03655; EC 5.6.2.4]
* FSW04_06615: AAA family ATPase [K03582; EC 3.1.11.5]
* recC (FSW04_06610): exodeoxyribonuclease V subunit gamma [K03583; EC 3.1.11.5]
* FSW04_16085: ATP-dependent RecD-like DNA helicase [K03581; EC 3.1.11.5]
* dnaE (FSW04_15465): DNA polymerase III subunit alpha [K02337; EC 2.7.7.7]
* dnaN (FSW04_03835): DNA polymerase III subunit beta [K02338; EC 2.7.7.7]
* dnaX (FSW04_07565): DNA polymerase III subunit gamma/tau [K02343; EC 2.7.7.7]
* holA (FSW04_20095): DNA polymerase III subunit delta [K02340; EC 2.7.7.7]
* FSW04_00420: hypothetical protein [K02341; EC 2.7.7.7]
* FSW04_11665: hypothetical protein [K02342; EC 2.7.7.7]
* priA (FSW04_14330): primosomal protein N' [K04066; EC 5.6.2.4]

Name of this pathway: Homologous recombination - Baekduia soli
KEGG pathway bsol03440
Class: Genetic Information Processing > Replication and repair

Homologous recombination (HR) is essential for the accurate repair of DNA double-strand breaks (DSBs), potentially lethal lesions. HR takes place in the late S-G2 phase of the cell cycle and involves the generation of a single-stranded region of DNA, followed by strand invasion, formation of a Holliday junction, DNA synthesis using the intact strand as a template, branch migration and resolution. It is investigated that RecA/Rad51 family proteins play a central role. The breast cancer susceptibility protein Brca2 and the RecQ helicase BLM (Bloom syndrome mutated) are tumor suppressors that maintain genome integrity, at least in part, through HR.
